# Ribosome - Micromonospora sagamiensis
KEGG pathway msag03010
Organism: Micromonospora sagamiensis (Prokaryotes > Bacteria > Actinomycetota > Micromonospora)
Derived from the reference map by orthology, which does not show that the pathway is active here.
Class: Genetic Information Processing > Translation

[Genes]
* GCM10017556_r0030: 16S ribosomal RNA [K01977]
* GCM10017556_r0060: 16S ribosomal RNA [K01977]
* GCM10017556_r0070: 16S ribosomal RNA [K01977]
* GCM10017556_r0020: 23S ribosomal RNA [K01980]
* GCM10017556_r0050: 23S ribosomal RNA [K01980]
* GCM10017556_r0040: 5S ribosomal RNA [K01985]
* GCM10017556_r0090: 5S ribosomal RNA [K01985]
* rpsA (GCM10017556_05960): 30S ribosomal protein S1 [K02945]
* rpsB (GCM10017556_39830): 30S ribosomal protein S2 [K02967]
* GCM10017556_17680: hypothetical protein [K02982]
* rpsD (GCM10017556_17480): 30S ribosomal protein S4 [K02986]
* rpsE (GCM10017556_17570): 30S ribosomal protein S5 [K02988]
* rpsF (GCM10017556_25740): 30S ribosomal protein S6 [K02990]
* rpsG (GCM10017556_17780): 30S ribosomal protein S7 [K02992]
* rpsH (GCM10017556_17600): 30S ribosomal protein S8 [K02994]
* GCM10017556_17130: hypothetical protein [K02996]
* rpsJ (GCM10017556_17750): 30S ribosomal protein S10 [K02946]
* rpsK (GCM10017556_17490): 30S ribosomal protein S11 [K02948]
* rpsL (GCM10017556_17790): 30S ribosomal protein S12 [K02950]
* rpsM (GCM10017556_17500): 30S ribosomal protein S13 [K02952]
* rpsZ (GCM10017556_17610): 30S ribosomal protein S14 type Z [K02954]
* rpsN (GCM10017556_49450): 30S ribosomal protein S14 [K02954]
* rpsO (GCM10017556_40390): 30S ribosomal protein S15 [K02956]
* GCM10017556_39640: hypothetical protein [K02959]
* rpsQ (GCM10017556_17650): 30S ribosomal protein S17 [K02961]
* rpsR2 (GCM10017556_25720): 30S ribosomal protein S18 2 [K02963]
* rpsS (GCM10017556_17700): 30S ribosomal protein S19 [K02965]
* rpsT (GCM10017556_11290): 30S ribosomal protein S20 [K02968]
* rplA (GCM10017556_17890): 50S ribosomal protein L1 [K02863]
* rplB (GCM10017556_17710): 50S ribosomal protein L2 [K02886]
* rplC (GCM10017556_17740): 50S ribosomal protein L3 [K02906]
* rplD (GCM10017556_17730): 50S ribosomal protein L4 [K02926]
* rplE (GCM10017556_17620): 50S ribosomal protein L5 [K02931]
* rplF (GCM10017556_17590): 50S ribosomal protein L6 [K02933]
* rplI (GCM10017556_25710): 50S ribosomal protein L9 [K02939]
* rplJ (GCM10017556_17860): 50S ribosomal protein L10 [K02864]
* rplK (GCM10017556_17900): 50S ribosomal protein L11 [K02867]
* rplL (GCM10017556_17850): 50S ribosomal protein L7/L12 [K02935]
* rplM (GCM10017556_17140): 50S ribosomal protein L13 [K02871]
* rplN (GCM10017556_17640): 50S ribosomal protein L14 [K02874]
* rplO (GCM10017556_17550): 50S ribosomal protein L15 [K02876]
* rplP (GCM10017556_17670): 50S ribosomal protein L16 [K02878]
* rplQ (GCM10017556_17460): 50S ribosomal protein L17 [K02879]
* rplR (GCM10017556_17580): 50S ribosomal protein L18 [K02881]
* GCM10017556_39680: hypothetical protein [K02884]
* rplT (GCM10017556_47190): 50S ribosomal protein L20 [K02887]
* rplU (GCM10017556_11520): 50S ribosomal protein L21 [K02888]
* GCM10017556_17690: hypothetical protein [K02890]
* rplW (GCM10017556_17720): 50S ribosomal protein L23 [K02892]
* rplX (GCM10017556_17630): 50S ribosomal protein L24 [K02895]
* rplY (GCM10017556_33000): 50S ribosomal protein L25 [K02897]
* rpmA (GCM10017556_11510): 50S ribosomal protein L27 [K02899]
* rpmB (GCM10017556_39310): 50S ribosomal protein L28 [K02902]
* rpmB (GCM10017556_49430): 50S ribosomal protein L28 [K02902]
* rpmC (GCM10017556_17660): 50S ribosomal protein L29 [K02904]
* rpmD (GCM10017556_17560): 50S ribosomal protein L30 [K02907]
* GCM10017556_13940: hypothetical protein [K02909]
* rpmF1 (GCM10017556_39390): 50S ribosomal protein L32-1 [K02911]
* rpmG (GCM10017556_17950): 50S ribosomal protein L33 [K02913]
* rpmG (GCM10017556_49440): 50S ribosomal protein L33 [K02913]
* rpmH (GCM10017556_26130): 50S ribosomal protein L34 [K02914]
* rpmI (GCM10017556_47180): 50S ribosomal protein L35 [K02916]
